Ovarian steroidogenesis - Phyllostomus hastatus (greater spear-nosed bat)
KEGG pathway phas04913
Organism: Phyllostomus hastatus (greater spear-nosed bat) (Eukaryotes > Animals > Mammals > Chiroptera)
Projected from a reference pathway through KEGG orthologs, so not all of it need apply to this organism.
Class: Organismal Systems > Endocrine system

## Interactions and regulation (reference wiring, genes placed by orthology)
  CGA/123830339 [LHB] activates LHCGR.
  LHCGR activates GNAS/123815116 [GNAS].
  GNAS/123815116 [GNAS] activates ADCY1 group (ADCY1, ADCY2, ADCY3, ADCY4, ADCY5, ADCY6, ADCY7, ADCY8, ADCY9) and PLA2G4B group (PLA2G4B, PLA2G4E, PLA2G4F, PLA2G4D, PLA2G4A).
  ADCY1 group activates 3',5'-Cyclic AMP.
  3',5'-Cyclic AMP activates PRKACB/PRKACA, PLA2G4B group and 123808265 [ACOT1_2_4] group (123808265 [ACOT1_2_4], 123808267 [ACOT1_2_4], 123808379 [ACOT1_2_4], 123808582 [ACOT1_2_4], 123808865 [ACOT1_2_4]).
  PRKACB/PRKACA indirectly induces expression of STAR, 123828947 [CYP17A] and HSD3B2.
  INS activates INSR.
  IGF1 activates IGF1R.
  CGA/FSHB activates FSHR.
  FSHR activates GNAS/123815116 [GNAS].
  PRKACB/PRKACA indirectly induces expression of 123808544 [CYP19A], HSD17B2/AKR1C8/123824859 [AKR1C3] and HSD17B1/HSD17B7.

## Genes
  HSD17B1 (123817516): 17beta-estradiol 17-dehydrogenase [K00044; EC 1.1.1.62]
  HSD3B2 (123804497): 3beta-hydroxy-Delta5-steroid dehydrogenase / steroid Delta-isomerase [K00070; EC 1.1.1.145, 5.3.3.1]
  ALOX5 (123821021): polyunsaturated fatty acid 5-lipoxygenase isoform X1 [K00461; EC 1.13.11.34]
  123825290: cholesterol monooxygenase (side-chain-cleaving) [K00498; EC 1.14.15.6]
  123828947: steroid 17alpha-monooxygenase / 17alpha-hydroxyprogesterone deacetylase [K00512; EC 1.14.14.19, 1.14.14.32]
  123808265: peroxisomal succinyl-coenzyme A thioesterase-like [K01068; EC 3.1.2.2]
  123808267: acyl-coenzyme A thioesterase 1-like isoform X1 [K01068; EC 3.1.2.2]
  123808379: acyl-coenzyme A thioesterase 1-like [K01068; EC 3.1.2.2]
  123808582: LOW QUALITY PROTEIN: acyl-coenzyme A thioesterase 1-like [K01068; EC 3.1.2.2]
  123808865: peroxisomal succinyl-coenzyme A thioesterase-like [K01068; EC 3.1.2.2]
  123824859: aldo-keto reductase family 1 member C3 [K04119; EC 1.1.1.51, 1.1.1.188, 1.1.1.213, 1.1.1.357]
  AKR1C8 (123831227): putative aldo-keto reductase family 1 member C8 isoform X1 [K04119; EC 1.1.1.51, 1.1.1.188, 1.1.1.213, 1.1.1.357]
  FSHR (123811344): follicle-stimulating hormone receptor [K04247]
  LHCGR (123811930): lutropin-choriogonadotropic hormone receptor [K04248]
  PRKACB (123816440): cAMP-dependent protein kinase catalytic subunit beta isoform X1 [K04345; EC 2.7.11.11]
  PRKACA (123828245): cAMP-dependent protein kinase catalytic subunit alpha [K04345; EC 2.7.11.11]
  INS (123807354): insulin isoform X1 [K04526]
  INSR (123811181): insulin receptor isoform X1 [K04527; EC 2.7.10.1]
  123815116: guanine nucleotide-binding protein G(s) subunit alpha [K04632]
  GNAS (123815292): guanine nucleotide-binding protein G(s) subunit alpha isoforms XLas isoform X1 [K04632]
  IGF1R (123809769): insulin-like growth factor 1 receptor isoform X1 [K05087; EC 2.7.10.1]
  FSHB (123810142): follitropin subunit beta [K05250]
  IGF1 (123810596): insulin-like growth factor I isoform X1 [K05459]
  BMP15 (123832811): bone morphogenetic protein 15 [K05498]
  123825280: cytochrome P450 family 1 subfamily A1 [K07408; EC 1.14.14.1]
  123811584: cytochrome P450 family 1 subfamily B1 [K07410; EC 1.14.14.1]
  123816495: cytochrome P450 family 2 subfamily J [K07418; EC 1.14.14.1, 1.14.14.73, 1.14.14.74, 1.14.14.75]
  123830867: cytochrome P450 family 2 subfamily J [K07418; EC 1.14.14.1, 1.14.14.73, 1.14.14.74, 1.14.14.75]
  123831702: cytochrome P450 family 2 subfamily J [K07418; EC 1.14.14.1, 1.14.14.73, 1.14.14.74, 1.14.14.75]
  123808544: aromatase [K07434; EC 1.14.14.14]
  ADCY1 (123811468): adenylate cyclase type 1 isoform X1 [K08041; EC 4.6.1.1]
  ADCY2 (123824963): adenylate cyclase type 2 [K08042; EC 4.6.1.1]
  ADCY3 (123822448): adenylate cyclase type 3 isoform X1 [K08043; EC 4.6.1.1]
  ADCY4 (123820487): adenylate cyclase type 4 isoform X1 [K08044; EC 4.6.1.1]
  ADCY5 (123826843): adenylate cyclase type 5 isoform X1 [K08045; EC 4.6.1.1]
  ADCY6 (123812947): adenylate cyclase type 6 [K08046; EC 4.6.1.1]
  ADCY7 (123805699): adenylate cyclase type 7 isoform X1 [K08047; EC 4.6.1.1]
  ADCY8 (123833093): adenylate cyclase type 8 [K08048; EC 4.6.1.1]
  ADCY9 (123807136): adenylate cyclase type 9 [K08049; EC 4.6.1.1]
  123830339: lutropin subunit beta [K08521]
  CGA (123822019): glycoprotein hormones alpha chain [K08522]
  PTGS2 (123818377): prostaglandin G/H synthase 2 [K11987; EC 1.14.99.1]
  LDLR (123828240): low-density lipoprotein receptor [K12473]
  HSD17B2 (123805995): 17beta-estradiol 17-dehydrogenase / 3alpha(17beta)-hydroxysteroid dehydrogenase (NAD+) [K13368; EC 1.1.1.62, 1.1.1.239]
  HSD17B7 (123818535): 17beta-estradiol 17-dehydrogenase / 3beta-hydroxysteroid 3-dehydrogenase [K13373; EC 1.1.1.62, 1.1.1.270]
  SCARB1 (123822003): scavenger receptor class B member 1 isoform X1 [K13885]
  PLA2G4B (123808057): cytosolic phospholipase A2 beta isoform X1 [K16342; EC 3.1.1.4]
  PLA2G4E (123808570): cytosolic phospholipase A2 epsilon [K16342; EC 3.1.1.4]
  PLA2G4F (123808571): cytosolic phospholipase A2 zeta isoform X1 [K16342; EC 3.1.1.4]
  PLA2G4D (123808572): cytosolic phospholipase A2 delta [K16342; EC 3.1.1.4]
  PLA2G4A (123818381): cytosolic phospholipase A2 isoform X1 [K16342; EC 3.1.1.4]
  BMP6 (123820720): bone morphogenetic protein 6 [K16620]
  STAR (123807657): steroidogenic acute regulatory protein, mitochondrial [K16931]
